# Chromatin organisation > DNA methylation > RNA-directed DNA methylation (RdDM) pathway > ribonuclease (RTL2)

Organism: Aegilops tauschii
Source: MapMan bin assignment (PLAZA 5.0)

Genes assigned to this bin (1):
- AET7Gv20984500

Identifier: 12.5.1.12
Parent bin: Chromatin organisation > DNA methylation > RNA-directed DNA methylation (RdDM) pathway
